Organism: Methanothrix thermoacetophila PT. Proteins placed by automatic annotation (unreviewed entries).

Sub-pathway: 5-amino-6-(D-ribitylamino)uracil from GTP
Step 1 of 4: GTP cyclohydrolase II (EC 3.5.4.25). Genes: Mthe_1632 (A0B9M5)
  GTP + 4 H2O = 2,5-diamino-6-hydroxy-4-(5-phosphoribosylamino)-pyrimidine + formate + 2 phosphate + 3 H(+) [RHEA:23704]

Sub-pathway: riboflavin from 2-hydroxy-3-oxobutyl phosphate and 5-amino-6-(D-ribitylamino)uracil
Step 1 of 2: 6,7-dimethyl-8-ribityllumazine synthase (EC 2.5.1.78). Genes: ribH (Mthe_1307, A0B8R1)
  (2S)-2-hydroxy-3-oxobutyl phosphate + 5-amino-6-(D-ribitylamino)uracil = 6,7-dimethyl-8-(1-D-ribityl)lumazine + phosphate + 2 H2O + H(+) [RHEA:26152]
Step 2 of 2: riboflavin synthase (EC 2.5.1.9). Genes: Mthe_0842 (A0B7F7)
  2 6,7-dimethyl-8-(1-D-ribityl)lumazine + H(+) = 5-amino-6-(D-ribitylamino)uracil + riboflavin [RHEA:20772]

Not placed at a step:
Member: 2,5-diamino-6-(ribosylamino)-4(3H)-pyrimidinone 5'-phosphate reductase (EC 1.1.1.302). Genes: Mthe_0604 (A0B6S1)
  2,5-diamino-6-(1-D-ribitylamino)pyrimidin-4(3H)-one 5'-phosphate + NAD(+) = 2,5-diamino-6-(1-D-ribosylamino)pyrimidin-4(3H)-one 5'-phosphate + NADH + H(+) [RHEA:27274]
  2,5-diamino-6-(1-D-ribitylamino)pyrimidin-4(3H)-one 5'-phosphate + NADP(+) = 2,5-diamino-6-(1-D-ribosylamino)pyrimidin-4(3H)-one 5'-phosphate + NADPH + H(+) [RHEA:27278]

Pathway: riboflavin biosynthesis (cofactor biosynthesis) in Methanothrix thermoacetophila PT.
